L-phenylalanine biosynthesis in Bipolaris zeicola 26-R-13

Class: Amino-acid biosynthesis. Proteins placed by automatic annotation (unreviewed entries).

Sub-pathway: phenylpyruvate from prephenate
Step 1 of 1: prephenate dehydratase (EC 4.2.1.51). Genes: COCCADRAFT_83906 (W6YF41)
  prephenate + H(+) = 3-phenylpyruvate + CO2 + H2O [RHEA:21648]
